Organism: Coffea canephora

Inferred computationally, by protein orthology, from the curated rice pathway; names of forms and residue numbers follow that pathway's proteins.

Steps in order:

Step 1. Serine O-acetyltransferase
Inputs: L-Ser + Ac-CoA
Outputs: OAcSer + CoA-SH
Takes place in: cytosol
Catalyst: Serine O-acetyltransferase, L-serine O-acetyltransferase activity (EC 2.3.1.30)
Where:
  L-Ser = L-serine zwitterion
  Ac-CoA = acetyl-CoA(4-)
  OAcSer = O-acetyl-L-serine
  CoA-SH = coenzyme A(4-)
  Serine O-acetyltransferase = any of GSCOC_T00041691001, GSCOC_T00036978001, GSCOC_T00038778001
Leads to: step 2

Step 2. Cysteine synthase
Inputs: OAcSer + H2S
Outputs: L-Cys + CH3COO-
Takes place in: cytosol
Catalyst: Cysteine synthase, cysteine synthase activity (EC 2.5.1.47)
Where:
  H2S = hydrosulfide
  L-Cys = L-cysteine zwitterion
  CH3COO- = acetic acid
  Cysteine synthase = any of GSCOC_T00026083001, GSCOC_T00026660001

Genes (5): GSCOC_T00026083001, GSCOC_T00026660001, GSCOC_T00036978001, GSCOC_T00038778001, GSCOC_T00041691001

These steps make up the pathway: Cysteine biosynthesis I
Plant Reactome R-CCN-1119331; GO: L-cysteine biosynthetic process (GO:0019344)

Parent pathway: Amino acid biosynthesis